C5-Branched dibasic acid metabolism - Cobetia marina
KEGG pathway cmai00660
Organism: Cobetia marina (Prokaryotes > Bacteria > other Gammaproteobacteria > Cobetia)
Derived from the reference map by orthology, which does not show that the pathway is active here.
Class: Metabolism > Carbohydrate metabolism

## Isoleucine biosynthesis, pyruvate => 2-oxobutanoate (module M00535, partly present)
Step 1: Pyruvate => (R)-2-Methylmalate. Reaction R07399. No gene is listed for this step.
Step 2: (R)-2-Methylmalate <=> 2-Methylmaleate. (R)-2-Methylmalate <=> 2-Methylmaleate + H2O (R03896, EC 4.2.1.35). Catalysed by 3-isopropylmalate/(R)-2-methylmalate dehydratase large subunit: BFX80_12100; 3-isopropylmalate/(R)-2-methylmalate dehydratase small subunit: BFX80_12095.
Step 3: 2-Methylmaleate <=> D-erythro-3-Methylmalate. 2-Methylmaleate + H2O <=> D-erythro-3-Methylmalate (R03898, EC 4.2.1.35). Catalysed by 3-isopropylmalate/(R)-2-methylmalate dehydratase large subunit: BFX80_12100; 3-isopropylmalate/(R)-2-methylmalate dehydratase small subunit: BFX80_12095.
Step 4: D-erythro-3-Methylmalate <=> 2-Oxobutanoate. 2-Oxobutanoate + CO2 + NADH + H+ <=> D-erythro-3-Methylmalate + NAD+ (R00994, EC 1.1.1.85). Catalysed by 3-isopropylmalate dehydrogenase: BFX80_12090.

## Further reactions
  Pyruvate => Parapyruvate. Parapyruvate <=> 2 Pyruvate (R00008, EC 4.1.3.17). Catalysed by 4-hydroxy-4-methyl-2-oxoglutarate aldolase: BFX80_08230.
  Pyruvate => (S)-2-Acetolactate. (S)-2-Acetolactate + CO2 <=> 2 Pyruvate (R00226, EC 2.2.1.6). Catalysed by acetolactate synthase I/II/III large subunit: BFX80_08190, BFX80_08275, BFX80_01025; acetolactate synthase I/III small subunit: BFX80_01030.
  Itaconate <=> Itaconyl-CoA. ATP + Itaconate + CoA <=> ADP + Orthophosphate + Itaconyl-CoA (R02404, EC 6.2.1.5). Catalysed by succinyl-CoA synthetase alpha subunit: BFX80_14560; succinyl-CoA synthetase beta subunit: BFX80_14565.
  (3S)-Citramalyl-CoA <=> Pyruvate. (3S)-Citramalyl-CoA <=> Acetyl-CoA + Pyruvate (R00237, EC 4.1.3.25). Catalysed by (S)-citramalyl-CoA lyase: BFX80_08280.
